16S rRNA modification in Gemmatimonadaceae bacterium strain 138

Genome GCA_030623315.1 (Other_Bacteria); 9 of 16 orthologous groups present.

- RsmA, 16S rRNA A1518 and A1519 N6-dimethyltransferase RsmA/KsgA/DIM1 (COG0030; EC 2.1.1.182): Strain138_001708 (WKW12417.1, 263 aa), Strain138_002958 (WKW13633.1, 238 aa)
- RsmB, 16S rRNA C967 or C1407 C5-methylase, RsmB/RsmF family (COG0144; EC 2.1.1.176): Strain138_000419 (WKW11184.1, 441 aa)
- RsmD, 16S rRNA G966 N2-methylase RsmD (COG0742; EC 2.1.1.171): Strain138_001141 (WKW11873.1, 172 aa), Strain138_001713 (WKW12422.1, 188 aa)
- RsmE, 16S rRNA U1498 N3-methylase RsmE (COG1385; EC 2.1.1.193): Strain138_001722 (WKW12431.1, 240 aa)
- RmsH, 16S rRNA C1402 N4-methylase RsmH (COG0275; EC 2.1.1.199): Strain138_001268 (WKW11996.1, 326 aa)
- RsmI, 16S rRNA C1402 (ribose-2'-O) methylase RsmI (COG0313; EC 2.1.1.198): Strain138_001049 (WKW11785.1, 279 aa)
- RimM, 16S rRNA maturation factor RimM (COG0806): Strain138_002055 (WKW12746.1, 184 aa)
- RsuA, 16S rRNA U516 or 23S rRNA U2605 pseudouridylate synthase RsuA (COG1187; EC 5.4.99.19): Strain138_001351 (WKW12077.1, 241 aa)
- YbeY, 16S rRNA maturation RNase YbeY (COG0319): Strain138_001588 (WKW12304.1, 153 aa)
Not found in this genome: RsmC (COG2813), RsmG (COG0357), IMP4 (COG2136), Nop10 (COG2260), Tsr3 (COG2042), GAR1 (COG3277), RlmE (COG0293)
